UMP biosynthesis via de novo pathway in Acinetobacter rudis CIP 110305

Class: Pyrimidine metabolism. Proteins placed by automatic annotation (unreviewed entries).

Sub-pathway: (S)-dihydroorotate from bicarbonate
Step 1 of 3: carbamoyl-phosphate synthase (glutamine-hydrolyzing) (EC 6.3.5.5); glutaminase (EC 3.5.1.2). Genes: carA (F945_00904, S3NJZ9)
  hydrogencarbonate + L-glutamine + 2 ATP + H2O = carbamoyl phosphate + L-glutamate + 2 ADP + phosphate + 2 H(+) [RHEA:18633]
  L-glutamine + H2O = L-glutamate + NH4(+) [RHEA:15889]
Step 1 of 3: carbamoyl-phosphate synthase (glutamine-hydrolyzing) (EC 6.3.5.5); carbamoyl-phosphate synthase (ammonia) (EC 6.3.4.16). Genes: carB (F945_00903, S3PMH3)
  hydrogencarbonate + L-glutamine + 2 ATP + H2O = carbamoyl phosphate + L-glutamate + 2 ADP + phosphate + 2 H(+) [RHEA:18633]
  hydrogencarbonate + NH4(+) + 2 ATP = carbamoyl phosphate + 2 ADP + phosphate + 2 H(+) [RHEA:18029]
Step 2 of 3: aspartate carbamoyltransferase (EC 2.1.3.2). Genes: pyrB (F945_02459, S3MUJ0)
  carbamoyl phosphate + L-aspartate = N-carbamoyl-L-aspartate + phosphate + H(+) [RHEA:20013]
Step 3 of 3: dihydroorotase (EC 3.5.2.3). Genes: pyrC (F945_01101, S3NAR0)
  (S)-dihydroorotate + H2O = N-carbamoyl-L-aspartate + H(+) [RHEA:24296]

Sub-pathway: orotate from (S)-dihydroorotate (quinone route)
Step 1 of 1: dihydroorotate dehydrogenase (quinone) (EC 1.3.5.2). Genes: pyrD (F945_02475, S3NXR3)
  (S)-dihydroorotate + a quinone = orotate + a quinol [RHEA:30187]

Sub-pathway: UMP from orotate
Step 1 of 2: orotate phosphoribosyltransferase (EC 2.4.2.10). Genes: pyrE (F945_00183, S3P554)
  orotidine 5'-phosphate + diphosphate = orotate + 5-phospho-alpha-D-ribose 1-diphosphate [RHEA:10380]
Step 2 of 2: orotidine-5'-phosphate decarboxylase (EC 4.1.1.23). Genes: pyrF (F945_01682, S3N2M0)
  orotidine 5'-phosphate + H(+) = UMP + CO2 [RHEA:11596]
